RNA biosynthesis > RNA polymerase II-dependent transcription > transcription co-activation > SAGA complex > HAT histone acetyltransferase module > component GCN5/ADA4
Aquilegia oxysepala, MapMan bin assignment (PLAZA 5.0)

Identifier: 15.3.4.3.1.1
Parent bin: RNA biosynthesis > RNA polymerase II-dependent transcription > transcription co-activation > SAGA complex > HAT histone acetyltransferase module

Genes assigned to this bin (2):
- Aqoxy2G03504
- Aqoxy5G00364
